# Carotenoid biosynthesis - Cupriavidus oxalaticus
KEGG pathway cox00906
Organism: Cupriavidus oxalaticus (Prokaryotes > Bacteria > Betaproteobacteria > Cupriavidus)
Projected from a reference pathway through KEGG orthologs, so not all of it need apply to this organism.
Class: Metabolism > Metabolism of terpenoids and polyketides

## Reactions
- Geranylgeranyl diphosphate => Prephytoene diphosphate. 2 Geranylgeranyl diphosphate <=> Diphosphate + Prephytoene diphosphate (R02065, EC 2.5.1.32). Catalysed by 15-cis-phytoene synthase: hpnD (E0W60_17245).
- Prephytoene diphosphate => 15-cis-Phytoene. Prephytoene diphosphate <=> Diphosphate + 15-cis-Phytoene (R04218, EC 2.5.1.32). Catalysed by 15-cis-phytoene synthase: hpnD.
- Prephytoene diphosphate => 15-cis-Phytoene. Prephytoene diphosphate <=> all-trans-Phytoene + Diphosphate (R07270, EC 2.5.1.32). Catalysed by 15-cis-phytoene synthase: hpnD.
